Gluconeogenesis in Marinigracilibium pacificum

Class: Carbohydrate biosynthesis. Proteins placed by automatic annotation (unreviewed entries).

Member: glucose-6-phosphate isomerase (EC 5.3.1.9). Genes: pgi (HH304_15230, A0A848J5W2)
  alpha-D-glucose 6-phosphate = beta-D-fructose 6-phosphate [RHEA:11816]
Member: triose-phosphate isomerase (EC 5.3.1.1). Genes: tpiA (HH304_01575, A0A848IV14)
  D-glyceraldehyde 3-phosphate = dihydroxyacetone phosphate [RHEA:18585]
Member: phosphoenolpyruvate carboxykinase (ATP) (EC 4.1.1.49). Genes: pckA (HH304_06695, A0A848IXN7)
  oxaloacetate + ATP = phosphoenolpyruvate + ADP + CO2 [RHEA:18617]
Member: pyruvate carboxylase (EC 6.4.1.1). Genes: HH304_09570 (A0A848IWE0)
  hydrogencarbonate + pyruvate + ATP = oxaloacetate + ADP + phosphate + H(+) [RHEA:20844]
